Pyridoxal 5'-phosphate biosynthesis

Organism: Phoenix dactylifera
Source: Plant Reactome R-PDA-1119594; GO: pyridoxal 5'-phosphate biosynthetic process (GO:0042823)

Inferred computationally, by protein orthology, from the curated rice pathway; names of forms and residue numbers follow that pathway's proteins.

Parent pathway: Cofactor biosyntheses

Steps (the source gives no order):

(1) 1-deoxy-D-xylulose-5-phosphate synthase
D-glyceraldehyde-3-phosphate + PYR => 1-deoxy-D-xylulose 5-phosphate + CO2
Compartment: cytosol
Catalyst: 1-deoxy-D-xylulose-5-phosphate synthase, 1-deoxy-D-xylulose-5-phosphate synthase activity (EC 2.2.1.7)
Where:
  D-glyceraldehyde-3-phosphate = glyceraldehyde 3-phosphate
  PYR = pyruvate
  1-deoxy-D-xylulose-5-phosphate synthase = any of Homologues of transketolase (LOC_OS05G33840.1), PDK_30s844271g002
  Homologues of transketolase (LOC_OS05G33840.1) = any of PDK_30s716791g002, PDK_30s706531g001, PDK_30s714951g001
Leads on, in another pathway, to: 2-C-methyl-D-erythritol-4-phosphate+NADP+->1-deoxy-D-xylulose 5-phosphate+NADPH (in Methylerythritol phosphate pathway)

(2) pyridoxal 5'-phosphate synthase
PDXP + O2 => H2O2 + PXLP
Compartment: cytosol
Catalyst: pyridoxal 5'-phosphate synthase, pyridoxamine phosphate oxidase activity (EC 1.4.3.5)
Where:
  PDXP = pyridoxine 5'-phosphate
  PXLP = pyridoxal 5'-phosphate(2-)
  pyridoxal 5'-phosphate synthase = any of Homologues of pyridoxamine 5'-phosphate oxidase family protein (LOC_OS02G05500.1), PDK_30s1102061g001
  Homologues of pyridoxamine 5'-phosphate oxidase family protein (LOC_OS02G05500.1) = any of PDK_30s691801g003, PDK_30s863901g001

Genes (7): PDK_30s1102061g001, PDK_30s691801g003, PDK_30s706531g001, PDK_30s714951g001, PDK_30s716791g002, PDK_30s844271g002, PDK_30s863901g001